MapMan bin: Lipid metabolism > fatty acid biosynthesis > acetyl-CoA generation > plastidial pyruvate dehydrogenase complex > dihydrolipoamide dehydrogenase component E3
Species: Helianthus annuus
Database: MapMan bin assignment (PLAZA 5.0)
Identifier: 5.1.2.2.3
Parent bin: Lipid metabolism > fatty acid biosynthesis > acetyl-CoA generation > plastidial pyruvate dehydrogenase complex

Genes assigned to this bin (3):
- HanXRQChr05g0148211
- HanXRQChr10g0299371
- HanXRQChr16g0513481
